16bestgem Fucus serratus MALE: phycourobilin biosynthesis
Organism: Fucus serratus
3 reactions and 4 genes.

reaction | equation | compartment | EC | gene rule | PMID
RXN-17523 | protoheme + 3 dioxygen + 6 a reduced ferredoxin [iron-sulfur] cluster + 8 H+ → (Z,Z)-biliverdin-IX α + Fe2+ + carbon monoxide + 6 an oxidized ferredoxin [iron-sulfur] cluster + 3 H2O | cytosol | - | F_serratus_M_contig3657_11635_1 | -
15,16-dihydrobiliverdin:ferredoxin oxidoreductase | (Z,Z)-biliverdin-IX α + 2 a reduced ferredoxin [iron-sulfur] cluster + 2 H+ → 15,16-dihydrobiliverdin + 2 an oxidized ferredoxin [iron-sulfur] cluster | cytosol | - | (F_serratus_M_contig688_17941_1) or (F_serratus_M_contig403_12528_1) | -
(3Z)-phycoerythrobilin:ferredoxin oxidoreductase | 15,16-dihydrobiliverdin + 2 a reduced ferredoxin [iron-sulfur] cluster + 2 H+ → (3Z)-phycoerythrobilin + 2 an oxidized ferredoxin [iron-sulfur] cluster | cytosol | - | F_serratus_M_contig680_17863_1 | -